A KEGG organism pathway
Organism: Aminobacterium colombiense (Prokaryotes > Bacteria > Synergistota > Aminobacterium)
Genes are placed on KEGG's reference pathway by orthology. The organism may not use every step.

[Interactions and regulation (reference wiring, genes placed by orthology)]
  Orthophosphate is linked to Amico_1684 [phoR] (relation type not given).
  Amico_1684 [phoR] activates Amico_1683 [phoB1] by phosphorylation.
  Amico_1683 [phoB1] induces expression of Amico_1698 [ALP].

[Genes]
  Amico_1684: multi-sensor signal transduction histidine kinase [K07636; EC 2.7.13.3]
  Amico_1683: two component transcriptional regulator, winged helix family [K07658]
  Amico_1698: Alkaline phosphatase [K01077; EC 3.1.3.1]
  Amico_0044: phosphate binding protein [K02040]
  Amico_1678: phosphate binding protein [K02040]
  Amico_0697: protease Do [K04771; EC 3.4.21.107]
  Amico_0145: protein of unknown function DUF112 transmembrane [K07793]
  Amico_1297: protein of unknown function DUF112 transmembrane [K07793]
  Amico_1298: hypothetical protein [K07794]
  Amico_0144: conserved hypothetical protein [K07794]
  Amico_1299: conserved hypothetical protein [K07795]
  Amico_0143: conserved hypothetical protein [K07795]
  Amico_0001: chromosomal replication initiator protein DnaA [K02313]
  Amico_0323: protein of unknown function DUF470 [K14205; EC 2.3.2.3]
  Amico_1339: peptidase M15D vanX D-ala-D-ala dipeptidase [K08641; EC 3.4.13.22]
  Amico_0445: citrate lyase subunit gamma [K01646]
  Amico_0446: Citrate (pro-3S)-lyase [K01644; EC 4.1.3.34]
  Amico_0447: citrate lyase, alpha subunit [K01643; EC 2.8.3.10]
  Amico_0175: response regulator receiver and unknown domain protein [K11692]
  Amico_1353: malic protein NAD-binding protein [K00027; EC 1.1.1.38]
  Amico_1790: Malate dehydrogenase (oxaloacetate-decarboxylating) [K00027; EC 1.1.1.38]
  Amico_0137: Malate dehydrogenase (oxaloacetate-decarboxylating) [K00027; EC 1.1.1.38]
  Amico_1209: histidine kinase [K07777; EC 2.7.13.3]
  Amico_1207: Flp/Fap pilin component [K02651]
  Amico_1206: hypothetical protein [K02651]
  Amico_1202: Flp pilus assembly protein CpaB [K02279]
  Amico_1201: type II and III secretion system protein [K02280]
  Amico_1200: response regulator receiver protein [K02282]
  Amico_1199: type II secretion system protein E [K02283; EC 7.4.2.8]
  Amico_1198: Type II secretion system F domain protein [K12510]
  Amico_1197: Type II secretion system F domain protein [K12511]
  Amico_1415: glutamine synthetase catalytic region [K01915; EC 6.3.1.2]
  Amico_1212: 3-oxoacid CoA-transferase, A subunit [K01034; EC 2.8.3.8, 2.8.3.9]
  Amico_1211: 3-oxoacid CoA-transferase, B subunit [K01035; EC 2.8.3.8, 2.8.3.9]
  Amico_1210: acetyl-CoA acetyltransferase [K00626; EC 2.3.1.9]
  Amico_1515: response regulator receiver protein [K03413]
  Amico_0199: Extracellular solute-binding protein, family 7 [K11688]
  Amico_1587: Tripartite ATP-independent periplasmic transporter DctQ component [K11689]
  Amico_1542: Tripartite ATP-independent periplasmic transporter DctQ component [K11689]
  Amico_0132: Tripartite ATP-independent periplasmic transporter DctQ component [K11689]
  Amico_0200: hypothetical protein [K11689]
  Amico_0919: hypothetical protein [K11689]
  Amico_1320: Tripartite ATP-independent periplasmic transporter DctQ component [K11689]
  Amico_1319: TRAP dicarboxylate transporter, DctM subunit [K11690]
  Amico_1690: TRAP dicarboxylate transporter, DctM subunit [K11690]
  Amico_1879: TRAP dicarboxylate transporter, DctM subunit [K11690]
  Amico_1830: TRAP dicarboxylate transporter, DctM subunit [K11690]
  Amico_1541: TRAP dicarboxylate transporter, DctM subunit [K11690]
  Amico_0133: TRAP dicarboxylate transporter, DctM subunit [K11690]
  Amico_0210: TRAP dicarboxylate transporter, DctM subunit [K11690]
  Amico_0918: TRAP dicarboxylate transporter, DctM subunit [K11690]
  Amico_1586: TRAP dicarboxylate transporter, DctM subunit [K11690]
  Amico_0302: outer membrane efflux protein [K12340]
  Amico_1713: polysaccharide export protein [K01991]
  Amico_0880: UDP-N-acetylglucosamine 2-epimerase [K01791; EC 5.1.3.14]

This pathway is Two-component system - Aminobacterium colombiense.
KEGG pathway aco02020
Class: Environmental Information Processing > Signal transduction
